Methionine and cysteine metabolism in Haemophilus aegyptius ATCC 11116
Subsystem of AGORA2 Haemophilus aegyptius ATCC 11116, a genome-scale metabolic model of Haemophilus aegyptius ATCC 11116, version 2.01. It holds 17 reactions and 13 genes.
Reactions are grouped by the subsystem they have in other AGORA2 strains.

reaction | equation | compartment | EC | gene rule | PMID
5MTHCYST: Methyltransferase | 5 Methyltetrahydropteroyltri L glutamate + S-Adenosyl-L-homocysteine + H+ <-> S-Adenosyl-L-methionine + Tetrahydropteroyltri L glutamate | cytoplasm | 2.1.1.- | HMPREF9095_RS05235 or HMPREF9095_RS04675 | -
AHCYSNS_r: S-adenosylhomocysteine nucleosidase reversible | S-Adenosyl-L-homocysteine + H2O <-> Adenine + S-Ribosyl-L-homocysteine | cytoplasm | 3.2.2.9 | HMPREF9095_RS00935 and HMPREF9095_RS00935 | -
RHCCE: S-ribosylhomocysteine cleavage enzyme | S-Ribosyl-L-homocysteine -> 4,5-dihydroxy-2,3-pentanedione + L-homocysteine | cytoplasm | 4.4.1.21 | HMPREF9095_RS08380 | -
METSr: 5-MethyltetrahydrofolateL-homocysteine S-methyltransferase | 5-Methyltetrahydrofolate + L-homocysteine <-> H+ + L-methionine + 5,6,7,8-Tetrahydrofolate | cytoplasm | 2.1.1.13 | HMPREF9095_RS01625 | -
METAT: Methionine Adenosyltransferase | ATP + H2O + L-methionine -> S-Adenosyl-L-methionine + phosphate + Diphosphate | cytoplasm | 2.5.1.6 | HMPREF9095_RS00720 | -
METSOXR1r: L-methionine-S-oxide reductase, reversible | L-Methionine Sulfoxide + Reduced thioredoxin <-> H2O + L-methionine + Oxidized thioredoxin | cytoplasm | 1.8.4.13, 1.8.4.14 | HMPREF9095_RS03680 | -
CYSS3r: cysteine synthase (Thiosulfate) | O-Acetyl-L-serine + Reduced thioredoxin + thiosulfate(2-) <-> Acetate + L-cysteine + H+ + Sulfite + Oxidized thioredoxin | cytoplasm | 2.5.1.47 | HMPREF9095_RS00420 | -
CYSDS: Cysteine Desulfhydrase | L-cysteine + H2O -> Hydrogen sulfide + Ammonium + Pyruvate | cytoplasm | 4.4.1.1 | HMPREF9095_RS01730 | -
CYSS: cysteine synthase | O-Acetyl-L-serine + Hydrogen sulfide -> Acetate + L-cysteine + H+ | cytoplasm | 2.5.1.47 | HMPREF9095_RS00420 | -
METB1: O-Acetyl-L-homoserine succinate-lyase (adding cysteine) | O-Acetyl-L-homoserine + L-cysteine -> Acetate + L-cystathionine + H+ | cytoplasm | 2.5.1.48 | HMPREF9095_RS05250 | -
CYSTL: cystathionine b-lyase | L-cystathionine + H2O -> L-homocysteine + Ammonium + Pyruvate | cytoplasm | 4.4.1.8 | HMPREF9095_RS01730 | -
MTHPTGHM: 5 methyltetrahydropteroyltriglutamate homocysteine S methyltransferase | 5 Methyltetrahydropteroyltri L glutamate + L-homocysteine -> L-methionine + Tetrahydropteroyltri L glutamate | cytoplasm | 2.1.1.14 | HMPREF9095_RS04675 or HMPREF9095_RS05235 | -
SHSL1r: O-succinylhomoserine lyase reversible | L-cysteine + O-Succinyl-L-homoserine <-> L-cystathionine + H+ + Succinate | cytoplasm | 4.2.99.9 | HMPREF9095_RS05250 | -
SHSL4r: O-succinylhomoserine lyase (elimination), reversible | H2O + O-Succinyl-L-homoserine <-> 2-Oxobutanoate + H+ + Ammonium + Succinate | cytoplasm | 4.2.99.9 | HMPREF9095_RS05250 | -
HSERTA: homoserine O-trans-acetylase | Acetyl-CoA + L-homoserine <-> O-Acetyl-L-homoserine + CoA | cytoplasm | 2.3.1.31 | HMPREF9095_RS04145 | -
SERATi: Serine acetyltransferase (EC 2.3.1.30) | Acetyl-CoA + L-serine -> O-Acetyl-L-serine + CoA | cytoplasm | 2.3.1.30 | HMPREF9095_RS07105 | -
r0060: L-Serine Ammonia-Lyase Ec:4.3.1.17 | L-serine -> Ammonium + Pyruvate | cytoplasm | 4.3.1.17 | HMPREF9095_RS02540 and HMPREF9095_RS02540 | -

Genes: HMPREF9095_RS05235, HMPREF9095_RS04675, HMPREF9095_RS00935, HMPREF9095_RS01730, HMPREF9095_RS00420, HMPREF9095_RS04145, HMPREF9095_RS00720, HMPREF9095_RS05250, HMPREF9095_RS03680, HMPREF9095_RS01625, HMPREF9095_RS08380, HMPREF9095_RS07105, HMPREF9095_RS02540